NADH dehydrogenase in Beijerinckia indica sub indica ATCC 9039

Genome GCF_000019845.1 (Alphaproteobacteria); 15 of 15 orthologous groups present.

- NuoB, NADH:ubiquinone oxidoreductase 20 kD subunit (chain B) or related Fe-S oxidoreductase (COG0377; EC 7.1.1.2): BIND_RS12105 (WP_012385362.1, 180 aa)
  a ubiquinone + NADH + 5 H(+)(in) = a ubiquinol + NAD(+) + 4 H(+)(out)
- NuoD, NADH:ubiquinone oxidoreductase 49 kD subunit (chain D) (COG0649; EC 7.1.1.2): BIND_RS12095 (WP_012385360.1, 396 aa), BIND_RS19455 (WP_012382980.1, 396 aa)
  a ubiquinone + NADH + 5 H(+)(in) = a ubiquinol + NAD(+) + 4 H(+)(out)
- NuoK, NADH:ubiquinone oxidoreductase subunit 11 or 4L (chain K) (COG0713; EC 7.1.1.2): BIND_RS12055 (WP_012385352.1, 102 aa)
  a ubiquinone + NADH + 5 H(+)(in) = a ubiquinol + NAD(+) + 4 H(+)(out)
- NuoA, NADH:ubiquinone oxidoreductase subunit 3 (chain A) (COG0838; EC 7.1.1.2): BIND_RS12110 (WP_012385363.1, 121 aa)
  a ubiquinone + NADH + 5 H(+)(in) = a ubiquinol + NAD(+) + 4 H(+)(out)
- NuoJ, NADH:ubiquinone oxidoreductase subunit 6 (chain J) (COG0839; EC 7.1.1.2): BIND_RS12060 (WP_012385353.1, 202 aa)
  a ubiquinone + NADH + 5 H(+)(in) = a ubiquinol + NAD(+) + 4 H(+)(out)
- NuoC, NADH:ubiquinone oxidoreductase 27 kD subunit (chain C) (COG0852; EC 7.1.1.2): BIND_RS12100 (WP_012385361.1, 212 aa)
  a ubiquinone + NADH + 5 H(+)(in) = a ubiquinol + NAD(+) + 4 H(+)(out)
- NuoH, NADH:ubiquinone oxidoreductase subunit 1 (chain H) (COG1005; EC 7.1.1.2): BIND_RS12070 (WP_012385355.1, 342 aa)
  a ubiquinone + NADH + 5 H(+)(in) = a ubiquinol + NAD(+) + 4 H(+)(out)
- NuoN, NADH:ubiquinone oxidoreductase subunit 2 (chain N) (COG1007; EC 7.1.1.2): BIND_RS12040 (WP_012385349.1, 477 aa)
  a ubiquinone + NADH + 5 H(+)(in) = a ubiquinol + NAD(+) + 4 H(+)(out)
- NuoM, NADH:ubiquinone oxidoreductase subunit 4 (chain M) (COG1008; EC 7.1.1.2): BIND_RS12045 (WP_012385350.1, 507 aa)
  a ubiquinone + NADH + 5 H(+)(in) = a ubiquinol + NAD(+) + 4 H(+)(out)
- NuoL, Membrane H+-translocase/NADH:ubiquinone oxidoreductase subunit 5 (chain L)/Multisubunit Na+/H+ antiporter, MnhA subunit (COG1009; EC 7.1.1.2): BIND_RS12050 (WP_012385351.1, 666 aa)
  a ubiquinone + NADH + 5 H(+)(in) = a ubiquinol + NAD(+) + 4 H(+)(out)
- NuoG, NADH dehydrogenase/NADH:ubiquinone oxidoreductase 75 kD subunit (chain G) (COG1034; EC 7.1.1.2): BIND_RS12075 (WP_012385356.1, 686 aa)
  a ubiquinone + NADH + 5 H(+)(in) = a ubiquinol + NAD(+) + 4 H(+)(out)
- NuoI, Formate hydrogenlyase subunit 6/NADH:ubiquinone oxidoreductase 23 kD subunit (chain I) (COG1143; EC 7.1.1.2): BIND_RS02445 (WP_012383492.1, 103 aa), BIND_RS12065 (WP_012385354.1, 162 aa)
  a ubiquinone + NADH + 5 H(+)(in) = a ubiquinol + NAD(+) + 4 H(+)(out)
- NuoF, NADH:ubiquinone oxidoreductase, NADH-binding 51 kD subunit (chain F) (COG1894; EC 7.1.1.2): BIND_RS05020 (WP_012383990.1, 516 aa), BIND_RS12085 (WP_012385358.1, 436 aa)
  a ubiquinone + NADH + 5 H(+)(in) = a ubiquinol + NAD(+) + 4 H(+)(out)
- NuoE, NADH:ubiquinone oxidoreductase 24 kD subunit (chain E) (COG1905; EC 7.1.1.2): BIND_RS05015 (WP_193345326.1, 158 aa), BIND_RS12090 (WP_012385359.1, 222 aa)
  a ubiquinone + NADH + 5 H(+)(in) = a ubiquinol + NAD(+) + 4 H(+)(out)
- NDUFA12, NADH:ubiquinone oxidoreductase NDUFA12 subunit (Leigh syndrome) (COG3761): BIND_RS09880 (WP_012384931.1, 133 aa)
